# Glycerolipid metabolism - Haloterrigena alkaliphila
KEGG pathway hakz00561
Organism: Haloterrigena alkaliphila (Prokaryotes > Archaea > Methanobacteriota > Haloterrigena)
Projected from a reference pathway through KEGG orthologs, so not all of it need apply to this organism.
Class: Metabolism > Lipid metabolism

[Reactions]
Glycerol => sn-Glycerol 3-phosphate. ATP + Glycerol <=> ADP + sn-Glycerol 3-phosphate (R00847, EC 2.7.1.30). Catalysed by glycerol kinase: glpK (J0X25_01445).
1,2-Diacyl-3-alpha-D-glucosyl-sn-glycerol => alpha-Kojibiosyldiacylglycerol. UDP-glucose + 1,2-Diacyl-3-alpha-D-glucosyl-sn-glycerol <=> UDP + alpha-Kojibiosyldiacylglycerol (R05164, EC 2.4.1.208). Catalysed by 1,2-diacylglycerol-3-alpha-glucose alpha-1,2-glucosyltransferase: J0X25_05315.
D-Glyceraldehyde <=> D-Glycerate. D-Glyceraldehyde + NAD+ + H2O <=> D-Glycerate + NADH + H+ (R01752, EC 1.2.1.3). Catalysed by aldehyde dehydrogenase (NAD+): J0X25_02495, J0X25_04470, J0X25_12690, J0X25_16275.
D-Glycerate => 2-Phospho-D-glycerate. D-Glycerate + ATP <=> 2-Phospho-D-glycerate + ADP (R08572, EC 2.7.1.165). Catalysed by glycerate 2-kinase: J0X25_00675.
